Organism: Naja naja. Proteins placed by automatic annotation (unreviewed entries).

Sub-pathway: S-adenosyl-L-methionine from L-methionine
Step 1 of 1: methionine adenosyltransferase (EC 2.5.1.6). Genes: MAT2A (A0A8C6VNR9), MAT1A (A0A8C6VTV4)
  L-methionine + ATP + H2O = S-adenosyl-L-methionine + phosphate + diphosphate [RHEA:21080]

Not placed at a step:
Other members. Genes: MAT2B (A0A8C6VGC3)

Pathway: S-adenosyl-L-methionine biosynthesis (amino-acid biosynthesis) in Naja naja.
